# Nucleotide excision repair - Theropithecus gelada (gelada)
KEGG pathway tge03420
Organism: Theropithecus gelada (gelada) (Eukaryotes > Animals > Mammals > Primates)
Derived from the reference map by orthology, which does not show that the pathway is active here.
Class: Genetic Information Processing > Replication and repair

Nucleotide excision repair (NER) is a mechanism to recognize and repair bulky DNA damage caused by compounds, environmental carcinogens, and exposure to UV-light. In humans hereditary defects in the NER pathway are linked to at least three diseases: xeroderma pigmentosum (XP), Cockayne syndrome (CS), and trichothiodystrophy (TTD). The repair of damaged DNA involves at least 30 polypeptides within two different sub-pathways of NER known as transcription-coupled repair (TCR-NER) and global genome repair (GGR-NER). TCR refers to the expedited repair of lesions located in the actively transcribed strand of genes by RNA polymerase II (RNAP II). In GGR-NER the first step of damage recognition involves XPC-hHR23B complex together with XPE complex (in prokaryotes, uvrAB complex). The following steps of GGR-NER and TCR-NER are similar.

[Genes]
- 112604599: DNA-directed RNA polymerases I, II, and III subunit RPABC4-like [K03009]
- POLE4 (112604725): DNA polymerase epsilon subunit 4 isoform X1 [K03506; EC 2.7.7.7]
- GTF2H1 (112605711): general transcription factor IIH subunit 1 isoform X1 [K03141]
- DDB1 (112605797): DNA damage-binding protein 1 [K10610]
- POLR2G (112606083): DNA-directed RNA polymerase II subunit RPB7 isoform X1 [K03015]
- DDB2 (112606094): DNA damage-binding protein 2 isoform X1 [K10140]
- POLD3 (112606148): DNA polymerase delta subunit 3 isoform X1 [K03504]
- POLD4 (112606996): DNA polymerase delta subunit 4 isoform X1 [K03505]
- POLR2L (112607121): DNA-directed RNA polymerases I, II, and III subunit RPABC5 [K03007]
- RPA2 (112607544): replication protein A 32 kDa subunit isoform X1 [K10739]
- XPA (112607599): DNA repair protein complementing XP-A cells isoform X1 [K10847]
- POLE3 (112607809): DNA polymerase epsilon subunit 3 [K02326; EC 2.7.7.7]
- RAD23B (112607839): UV excision repair protein RAD23 homolog B isoform X1 [K10839]
- 112608169: DNA-directed RNA polymerase II subunit RPB9-like [K03017]
- POLR2A (112609382): DNA-directed RNA polymerase II subunit RPB1 isoform X1 [K03006; EC 2.7.7.6]
- RPA1 (112609590): replication protein A 70 kDa DNA-binding subunit isoform X1 [K07466]
- CUL4A (112610608): cullin-4A isoform X1 [K10609]
- ERCC5 (112610640): DNA repair protein complementing XP-G cells [K10846]
- RFC3 (112610966): replication factor C subunit 3 [K10756]
- LIG1 (112612243): DNA ligase 1 isoform X1 [K10747; EC 6.5.1.1, 6.5.1.6, 6.5.1.7]
- RAD23A (112612584): UV excision repair protein RAD23 homolog A isoform X1 [K10839]
- POLR2E (112613049): DNA-directed RNA polymerases I, II, and III subunit RPABC1 isoform X1 [K03013]
- POLD1 (112613182): DNA polymerase delta catalytic subunit [K02327; EC 2.7.7.7]
- ERCC2 (112613277): general transcription and DNA repair factor IIH helicase subunit XPD isoform X1 [K10844; EC 5.6.2.3]
- ERCC1 (112613627): DNA excision repair protein ERCC-1 isoform X1 [K10849]
- POLR2C (112614322): DNA-directed RNA polymerase II subunit RPB3 [K03011]
- ERCC4 (112614785): DNA repair endonuclease XPF [K10848; EC 3.1.-.-]
- CUL4B (112615665): LOW QUALITY PROTEIN: cullin-4B [K10609]
- RPA4 (112615783): replication protein A 30 kDa subunit [K10741]
- CETN2 (112616173): centrin-2 isoform X1 [K10840]
- 112617520: LOW QUALITY PROTEIN: replication protein A 70 kDa DNA-binding subunit-like [K07466]
- POLR2I (112617531): DNA-directed RNA polymerase II subunit RPB9 [K03017]
- RFC4 (112618113): replication factor C subunit 4 [K10755]
- POLR2H (112618290): DNA-directed RNA polymerases I, II, and III subunit RPABC3 isoform X1 [K03016]
- XPC (112618359): DNA repair protein complementing XP-C cells isoform X1 [K10838]
- POLD2 (112620067): DNA polymerase delta subunit 2 isoform X1 [K02328]
- RPA3 (112620275): replication protein A 14 kDa subunit [K10740]
- POLR2J (112620434): DNA-directed RNA polymerase II subunit RPB11-a isoform X1 [K03008]
- RFC2 (112621050): replication factor C subunit 2 isoform X1 [K10755]
- 112622159: DNA-directed RNA polymerases I, II, and III subunit RPABC5-like [K03007]
- 112622216: DNA-directed RNA polymerases I, II, and III subunit RPABC5-like [K03007]
- GTF2H4 (112622469): general transcription factor IIH subunit 4 isoform X1 [K03144]
- 112622693: general transcription factor IIH subunit 4 isoform X1 [K03144]
- GTF2H5 (112622870): general transcription factor IIH subunit 5 [K10845]
- POLR2B (112624528): DNA-directed RNA polymerase II subunit RPB2 [K03010; EC 2.7.7.6]
- RFC1 (112624799): replication factor C subunit 1 isoform X1 [K10754]
- UVSSA (112624822): UV-stimulated scaffold protein A [K23720]
- CCNH (112625712): cyclin-H isoform X1 [K06634]
- GTF2H2 (112626091): general transcription factor IIH subunit 2 isoform X1 [K03142]
- CDK7 (112626589): cyclin-dependent kinase 7 isoform X1 [K02202; EC 2.7.11.22, 2.7.11.23]
- 112626917: DNA-directed RNA polymerases I, II, and III subunit RPABC2 [K03014]
- POLR2M (112627544): protein GRINL1A isoform X1 [K21987]
- POLE2 (112628641): DNA polymerase epsilon subunit 2 isoform X1 [K02325; EC 2.7.7.7]
- MNAT1 (112629246): CDK-activating kinase assembly factor MAT1 isoform X1 [K10842]
- POLR2K (112630449): DNA-directed RNA polymerases I, II, and III subunit RPABC4 [K03009]
- ERCC6 (112632123): DNA excision repair protein ERCC-6 isoform X1 [K10841]
- POLR2F (112632843): DNA-directed RNA polymerases I, II, and III subunit RPABC2 isoform X1 [K03014]
- PCNA (112632878): proliferating cell nuclear antigen [K04802]
- RBX1 (112633503): E3 ubiquitin-protein ligase RBX1 isoform X1 [K03868; EC 2.3.2.32]
- GTF2H3 (112633997): general transcription factor IIH subunit 3 isoform X1 [K03143]
- POLE (112634013): DNA polymerase epsilon catalytic subunit A isoform X1 [K02324; EC 2.7.7.7]
- RFC5 (112634226): replication factor C subunit 5 isoform X1 [K10756]
- ERCC3 (112635783): general transcription and DNA repair factor IIH helicase subunit XPB isoform X1 [K10843; EC 5.6.2.4]
- POLR2D (112636737): DNA-directed RNA polymerase II subunit RPB4 [K03012]

[Related pathways]
- RNA polymerase; Ubiquitin mediated proteolysis
